Organism: Beijerinckia indica subsp. indica ATCC 9039. Proteins placed by automatic annotation (unreviewed entries).

Sub-pathway: 2-hydroxy-3-oxobutyl phosphate from D-ribulose 5-phosphate
Step 1 of 1: 3,4-dihydroxy-2-butanone-4-phosphate synthase (EC 4.1.99.12). Genes: ribB (Bind_0944, B2II07), ribB (Bind_2627, B2IJ95)
  D-ribulose 5-phosphate = (2S)-2-hydroxy-3-oxobutyl phosphate + formate + H(+) [RHEA:18457]

Sub-pathway: 5-amino-6-(D-ribitylamino)uracil from GTP
Step 2 of 4: diaminohydroxyphosphoribosylaminopyrimidine deaminase (EC 3.5.4.26); 5-amino-6-(5-phosphoribosylamino)uracil reductase (EC 1.1.1.193). Genes: Bind_1226 (B2IJJ4)
  2,5-diamino-6-hydroxy-4-(5-phosphoribosylamino)-pyrimidine + H2O + H(+) = 5-amino-6-(5-phospho-D-ribosylamino)uracil + NH4(+) [RHEA:21868]
  5-amino-6-(5-phospho-D-ribitylamino)uracil + NADP(+) = 5-amino-6-(5-phospho-D-ribosylamino)uracil + NADPH + H(+) [RHEA:17845]

Pathway: riboflavin biosynthesis (cofactor biosynthesis) in Beijerinckia indica subsp. indica ATCC 9039.
